Organism: Oryza nivara

Inferred computationally, by protein orthology, from the curated rice pathway; names of forms and residue numbers follow that pathway's proteins.

Steps:

1. Expression of ARF3
Outputs: ONIVA01G35630
Takes place in: nucleoplasm

Members (1): ONIVA01G35630

These steps make up the pathway: Lateral root emergence
Plant Reactome R-ONI-9675304; GO: lateral root development (GO:0048527)

Part of: Lateral root development